Phytoene biosynthesis in Streptomyces luteoverticillatus

Class: Carotenoid biosynthesis. Proteins placed by automatic annotation (unreviewed entries).

Other members. Genes: hpnD (EKH77_26610, A0A3Q9FXU1)
